tricin biosynthesis

Organism: Kalanchoe laxiflora
Source: KlaxifloraCyc enzyme list, placed on PMN pathways by enzyme name (computationally predicted pathway/genome database)

Identifier: PWY-7995
Pathway class: Flavonol Biosynthesis
Linked pathways: (2S)-naringenin -> flavonoid biosynthesis
Expected taxonomic range: Magnoliopsida
Expected taxonomic range: Magnoliopsida
References: PMID 26082402, 20730995, 25667313, 17350657, 17089164, 22705359, 20006366, 17943312

Summary (from the reference record of this pathway):
Tricin is a flavonoid typically distributed in sedges, palms, and grasses, including cereal crops such as rice (Oryza sativa), wheat (Triticum aestivum), barley (Hordeum vulgare), maize (Zea mays), and sorghum (Sorghum bicolor). It is found mostly as O-linked conjugates that serve as allelochemicals [PMID 20730995] and insect deterrents. Tricin is also found as a flavonoid monomer in monocot lignin, representing the first non-monolignol monomer involved in lignification [PMID 25667313]. Tricin is considered a major candidate to be developed as a nutraceutical because of its antioxidant [PMID 17350657], anticancer [PMID 17089164], anti-inflammatory [PMID 22705359], and cardiovascular-protective properties [PMID 20006366]. Tricin is produced in rice from the flavanone (2S)-naringenin, which is converted into the flavone apigenin. Two enzymatically distinct flavone synthases occur in plants - the soluble Fe2+/2-oxoglutarate-dependent dioxygenase EC 1.14.20.5, flavone synthase I, and the cytochrome P-450 EC 1.14.19.76, flavone synthase II. It has been shown that only the latter contributes to tricin formation, forming [PMID 26082402]. apigenin is hydroxylated at the C-3' position, followed by methylation of the hydroxyl group to form chrysoeriol. The main enzyme responsible for the hydroxylation is the cytochrmome P-450 CYP75B4, as a mutation in this gene results in complete absence of tricin derivatives [PMID 26082402]. The methylation can be catalyzed by a number of O-methyltransferases, such as ROMT-9 [PMID 26082402] and ROMT-15 [PMID 17943312]. CYP75B4 then catalyzes an additional hydroxylation, this time at position 5', forming selgin, which is methylated to tricin [PMID 26082402]. Note that tricin can also be formed from tricetin by the action of EC 2.1.1.175, tricin synthase, as described in tricetin methylation.

Reaction steps:
1. (2S)-naringenin + dioxygen + NADPH => apigenin + NADP+ + 2 H2O (EC 1.14.13; RXN-7650)
   enzyme: apigenin synthase, encoded by Kalax.0014s0172, Kalax.0831s0015, Kalax.0831s0016, Kalax.0109s0060, Kalax.0109s0059, Kalax.1231s0006
   enzyme: flavone synthase, encoded by Kalax.0072s0069
2. apigenin + a reduced [NADPH-hemoprotein reductase] + dioxygen => luteolin + an oxidized [NADPH-hemoprotein reductase] + H2O (EC 1.14.14.82; RXN66-587)
   no enzyme is linked to this step in the database
3. S-adenosyl-L-methionine + luteolin => H+ + S-adenosyl-L-homocysteine + chrysoeriol (EC 2.1.1.42; RXN-12616)
   no enzyme is linked to this step in the database
4. chrysoeriol + a reduced [NADPH-hemoprotein reductase] + dioxygen => 3'-O-methyltricetin + an oxidized [NADPH-hemoprotein reductase] + H2O (EC 1.14.14.M29; RXN-19652)
   no enzyme is linked to this step in the database
5. S-adenosyl-L-methionine + 3'-O-methyltricetin => H+ + S-adenosyl-L-homocysteine + 3',5'-O-dimethyltricetin (EC 2.1.1.169; RXN-11583)
   no enzyme is linked to this step in the database

Genes (7): Kalax.0014s0172, Kalax.0831s0015, Kalax.0831s0016, Kalax.0109s0060, Kalax.0109s0059, Kalax.1231s0006, Kalax.0072s0069
